methylerythritol phosphate pathway

Organism: Sorghum bicolor
Source: SorghumCyc 1.0.1 (computationally predicted pathway/genome database)

Identifier: NONMEVIPP-PWY
Synonyms: nonmevalonate isopentenyl diphosphate biosynthesis; methylerythritol phosphate degradation; MEP degradation; deoxyxylulose phosphate pathway; DXP pathway; Rohmer pathway; isopentenyl diphosphate biosynthesis -- mevalonate-independent; nonmevalonate isoprenoid pathway
Pathway class: Hemiterpenes; Cofactors, Prosthetic Groups, Electron Carriers
Linked pathways: delta -> 3 -> -isopentenyl-pp -> geranylgeranyldiphosphate biosynthesis II (plastidic) -> phytyl-PP biosynthesis -> polyisoprenoid biosynthesis
Expected taxonomic range: Bacteria; Viridiplantae
Evidence: computational

Reaction steps:
1. pyruvate + D-glyceraldehyde-3-phosphate => 1-deoxy-D-xylulose 5-phosphate + CO2 (EC 2.2.1.7; DXS-RXN)
   enzyme: 1-deoxy-D-xylulose-5-phosphate synthase, chloroplast precursor, putative, expressed, encoded by Sb02g005380.1 (SB02G005380.1), Sb10g002960.1 (SB10G002960.1), Sb09g020140.1 (SB09G020140.1)
   enzyme: unnamed (annotated "terpenoid biosynthetic process"), encoded by Sb02g005410.1 (SB02G005410.1)
2. 1-deoxy-D-xylulose 5-phosphate + NADPH => 2-C-methyl-D-erythritol-4-phosphate + NADP+ (EC 1.1.1.267; DXPREDISOM-RXN)
   enzyme: 1-deoxy-D-xylulose 5-phosphate reductoisomerase, chloroplast precursor, putative, expressed, encoded by Sb03g008650.1 (SB03G008650.1), Sb03g008650.2 (SB03G008650.2)
3. 2-C-methyl-D-erythritol-4-phosphate + CTP => 4-(cytidine 5'-diphospho)-2-C-methyl-D-erythritol + diphosphate (EC 2.7.7.60; 2.7.7.60-RXN)
   enzyme: unnamed (annotated "terpenoid biosynthetic process"), encoded by Sb03g042160.1 (SB03G042160.1)
4. 4-(cytidine 5'-diphospho)-2-C-methyl-D-erythritol + ATP => 2-phospho-4-(cytidine 5'-diphospho)-2-C-methyl-D-erythritol + ADP (EC 2.7.1.148; 2.7.1.148-RXN)
   enzyme: 4-diphosphocytidyl-2-C-methyl-D-erythritol kinase, chloroplast precursor, putative, expressed, encoded by Sb03g037310.1 (SB03G037310.1)
5. 2-phospho-4-(cytidine 5'-diphospho)-2-C-methyl-D-erythritol => 2-C-methyl-D-erythritol-2,4-cyclodiphosphate + CMP (EC 4.6.1.12; RXN0-302)
   enzyme: pepsin A, putative, expressed, encoded by Sb02g038150.1 (SB02G038150.1)
   enzyme: 2-C-methyl-D-erythritol 2,4-cyclodiphosphate synthase, chloroplast precursor, putative, expressed, encoded by Sb04g031830.1 (SB04G031830.1)
6. 2-C-methyl-D-erythritol-2,4-cyclodiphosphate + a protein dithiol => 1-hydroxy-2-methyl-2-(E)-butenyl 4-diphosphate + H2O + a protein disulfide (EC 1.17.4.3; RXN0-882)
   enzyme: phosphoenolpyruvate-dependent sugar phosphotransferase system, encoded by Sb04g025290.1 (SB04G025290.1)
7. 1-hydroxy-2-methyl-2-(E)-butenyl 4-diphosphate + NAD(P)H + H+ => Δ3-isopentenyl-PP + NAD(P)+ + H2O (EC 1.17.1.2; ISPH2-RXN)
   enzyme: unnamed (annotated "terpenoid biosynthetic process"), encoded by Sb01g009140.1 (SB01G009140.1)
8. Δ3-isopentenyl-PP => dimethylallyl-PP (EC 5.3.3.2; IPPISOM-RXN)
   enzyme: large tegument protein, putative, expressed, encoded by Sb02g035700.1 (SB02G035700.1), Sb02g035710.1 (SB02G035710.1), Sb09g020370.1 (SB09G020370.1)
9. 1-hydroxy-2-methyl-2-(E)-butenyl 4-diphosphate + NAD(P)H + H+ => dimethylallyl-PP + NAD(P)+ + H2O (EC 1.17.1.2; RXN0-884)
   enzyme: unnamed (annotated "terpenoid biosynthetic process"), encoded by Sb01g009140.1 (SB01G009140.1)
   follows step 6

Genes (15): Sb02g005380.1, Sb02g005410.1, Sb10g002960.1, Sb09g020140.1, Sb03g008650.1, Sb03g008650.2, Sb03g042160.1, Sb03g037310.1, Sb02g038150.1, Sb04g031830.1, Sb04g025290.1, Sb01g009140.1, Sb02g035700.1, Sb02g035710.1, Sb09g020370.1
